# Ece2
Organism: Rattus norvegicus (translated from human by orthology)
Evidence: text mining, prediction, high-throughput screens or automatic expansion of pathway diagrams; not curated as such by hand
Identifier: A0A8I5ZM37

Text-mined or predicted regulation:
A6HC66 regulates transcription of Ece2 [HTRIdb, PAZAR, DoRothEA confidence D; PMID 19828020]
Transcription factors without a cited paper, each regulates transcription of Ece2: A0A8I5ZMQ8 [ENCODE-proximal, PAZAR, DoRothEA confidence D]; A6IHU9, Egr1, Foxp1, Hnf4a, Mitf, Tfap2c [PAZAR, DoRothEA confidence D]; Cebpb, Max, Mxi1, Myc, Pax5 [ENCODE-proximal]; Tp53 [ARACNe-GTEx, IntAct, DoRothEA confidence D]